RNA processing > RNA modification > mRNA polyadenylation > Cleavage and Polyadenylation Specificity Factor (CPSF) complex > nuclease component CPSF73-I
Beta vulgaris subsp. vulgaris, MapMan bin assignment (MapMan store resource 534)

Identifier: 16.2.2.2.3
Parent bin: RNA processing > RNA modification > mRNA polyadenylation > Cleavage and Polyadenylation Specificity Factor (CPSF) complex

Genes assigned to this bin (2):
- bv9_221130_oeyr
- bv9_221140_yfgr
